Glycerolipid metabolism in Methylocystis sp. (strain SC2)
Subsystem of Path2Models BMID000000142642, a genome-scale metabolic model of Methylocystis sp. (strain SC2). It holds 6 reactions and 6 genes.
The model assigns no subsystems; reactions are grouped by the KEGG pathway of their KEGG reaction, so a group may be only a fragment of its pathway. Arrows are two-way because the pipeline did not curate directions.

1. acyl-CoA:1-acyl-sn-glycerol-3-phosphate 2-O-acyltransferase, EC 2.3.1.51
   a 1,2-diacylglycerol-3-phosphate + CoA <-> 1-acyl-sn-glycerol 3-phosphate + acyl-CoA  (intracellular)
   Genes: BN69_0338 or BN69_3261

2. acyl-CoA:sn-glycerol-3-phosphate 1-O-acyltransferase, EC 2.3.1.15
   CoA + 1-acyl-sn-glycerol 3-phosphate <-> acyl-CoA + sn-glycerol 3-phosphate(2-)  (intracellular)
   Genes: BN69_3317 or BN69_3550

3. ATP:glycerol 3-phosphotransferase, EC 2.7.1.30
   H(+) + sn-glycerol 3-phosphate(2-) + ADP <-> ATP + alditol  (intracellular)
   Genes: BN69_1900

4. glycerol:NAD+ 2-oxidoreductase, EC 1.1.1.1, 1.1.1.14, 1.1.1.287, 1.1.1.6, 1.1.99.22
   H(+) + NADH(2-) + glycerone <-> NAD(+) + alditol  (intracellular)
   Genes: BN69_1798

5. glycerol:NADP+ 2-oxidoreductase (glycerone-forming), EC 1.1.1.-, 1.1.1.156
   H(+) + glycerone + NADPH <-> NADP(+) + alditol  (intracellular)
   Genes: BN69_1798

6. sn-glycerol-3-phosphate phosphohydrolase, EC 3.1.3.21
   H2O + sn-glycerol 3-phosphate(2-) <-> alditol + phosphate  (intracellular)
   Genes: BN69_1900